# RNA processing > organelle machinery > pre-mRNA splicing > mitochondrial RNA splicing > group-II intron splicing

Organism: Zostera marina
Source: MapMan bin assignment (PLAZA 5.0)

RNA processing > organelle machinery > pre-mRNA splicing > mitochondrial RNA splicing > group-II intron splicing > splicing factor (MISF26) (1):
- Zosma01g05690

RNA processing > organelle machinery > pre-mRNA splicing > mitochondrial RNA splicing > group-II intron splicing > splicing factor (MISF68) (1):
- Zosma04g03290

RNA processing > organelle machinery > pre-mRNA splicing > mitochondrial RNA splicing > group-II intron splicing > splicing factor (MISF74) (1):
- Zosma05g33540

RNA processing > organelle machinery > pre-mRNA splicing > mitochondrial RNA splicing > group-II intron splicing > type-I splicing factor (nMAT1/2) (2):
Zosma01g07540, Zosma06g24080

RNA processing > organelle machinery > pre-mRNA splicing > mitochondrial RNA splicing > group-II intron splicing > type-II splicing factor (nMAT3/4) (2):
Zosma01g03630 Zosma03g19560

RNA processing > organelle machinery > pre-mRNA splicing > mitochondrial RNA splicing > group-II intron splicing > RNA helicase (PMH) (2):
Zosma01g00660, Zosma256g00060

RNA processing > organelle machinery > pre-mRNA splicing > mitochondrial RNA splicing > group-II intron splicing > splicing factor (mTERF) (1):
- Zosma03g33210

RNA processing > organelle machinery > pre-mRNA splicing > mitochondrial RNA splicing > group-II intron splicing > trans-splicing factor (OTP43) (1):
Zosma03g29250

RNA processing > organelle machinery > pre-mRNA splicing > mitochondrial RNA splicing > group-II intron splicing > splicing factor (WTF9) (1):
- Zosma06g28040

RNA processing > organelle machinery > pre-mRNA splicing > mitochondrial RNA splicing > group-II intron splicing > splicing factor (mCSF) (2):
Zosma02g19490, Zosma05g07030

RNA processing > organelle machinery > pre-mRNA splicing > mitochondrial RNA splicing > group-II intron splicing > splicing factor (mPTH) (1):
Zosma03g05610

Identifier: 16.11.4.2.1
Parent bin: RNA processing > organelle machinery > pre-mRNA splicing > mitochondrial RNA splicing
Child terms with annotated genes: RNA processing > organelle machinery > pre-mRNA splicing > mitochondrial RNA splicing > group-II intron splicing > splicing factor (MISF26) (1); RNA processing > organelle machinery > pre-mRNA splicing > mitochondrial RNA splicing > group-II intron splicing > splicing factor (MISF68) (1); RNA processing > organelle machinery > pre-mRNA splicing > mitochondrial RNA splicing > group-II intron splicing > splicing factor (MISF74) (1); RNA processing > organelle machinery > pre-mRNA splicing > mitochondrial RNA splicing > group-II intron splicing > type-I splicing factor (nMAT1/2) (2); RNA processing > organelle machinery > pre-mRNA splicing > mitochondrial RNA splicing > group-II intron splicing > type-II splicing factor (nMAT3/4) (2); RNA processing > organelle machinery > pre-mRNA splicing > mitochondrial RNA splicing > group-II intron splicing > RNA helicase (PMH) (2); RNA processing > organelle machinery > pre-mRNA splicing > mitochondrial RNA splicing > group-II intron splicing > splicing factor (mTERF) (1); RNA processing > organelle machinery > pre-mRNA splicing > mitochondrial RNA splicing > group-II intron splicing > trans-splicing factor (OTP43) (1); RNA processing > organelle machinery > pre-mRNA splicing > mitochondrial RNA splicing > group-II intron splicing > splicing factor (WTF9) (1); RNA processing > organelle machinery > pre-mRNA splicing > mitochondrial RNA splicing > group-II intron splicing > splicing factor (mCSF) (2); RNA processing > organelle machinery > pre-mRNA splicing > mitochondrial RNA splicing > group-II intron splicing > splicing factor (mPTH) (1)
